DNA replication in Marinomonas piezotolerans

Class: Genetic information processing. Proteins placed by automatic annotation (unreviewed entries).

Member: ribonucleoside-diphosphate reductase (EC 1.17.4.1). Genes: DN730_12270 (A0A370U886)
  a 2'-deoxyribonucleoside 5'-diphosphate + [thioredoxin]-disulfide + H2O = a ribonucleoside 5'-diphosphate + [thioredoxin]-dithiol [RHEA:23252]
Other members. Genes: DN730_12275 (A0A370U822)
